Pathway: Teichoic acid biosynthesis - Aeromonas bestiarum
KEGG pathway abes00552
Organism: Aeromonas bestiarum (Prokaryotes > Bacteria > other Gammaproteobacteria > Aeromonas)
Projected from a reference pathway through KEGG orthologs, so not all of it need apply to this organism.
Class: Metabolism > Glycan biosynthesis and metabolism

Reactions
di-trans,poly-cis-Undecaprenyl diphosphate => di-trans,poly-cis-Undecaprenyl phosphate. di-trans,poly-cis-Undecaprenyl diphosphate + H2O <=> di-trans,poly-cis-Undecaprenyl phosphate + Orthophosphate (R05627, EC 3.6.1.27). Catalysed by undecaprenyl-diphosphatase: bacA (IU367_20735); undecaprenyl-diphosphatase: IU367_03975.
UDP-N-acetyl-alpha-D-glucosamine => UDP-2-acetamido-4-dehydro-2,6-dideoxyglucose. UDP-N-acetyl-alpha-D-glucosamine <=> UDP-2-acetamido-4-dehydro-2,6-dideoxyglucose + H2O (R10266, EC 4.2.1.135). Catalysed by UDP-N-acetylglucosamine 4,6-dehydratase: IU367_07055.
